Urea cycle in Clostridium innocuum I46
Subsystem of AGORA2 Clostridium innocuum I46, a genome-scale metabolic model of Clostridium innocuum I46, version 2.01. It holds 4 reactions and 4 genes.

1. N-acetylglutamate synthase, EC 2.3.1.1
   Acetyl-CoA + L-glutamate -> N-acetyl-L-glutamate(2-) + Coenzyme A + proton  (cytosol)
   Genes: Clostridium_innocuum_I46__.RAST.CDS.613

2. N-acetyl-g-glutamyl-phosphate reductase, EC 1.2.1.38
   2-acetamido-5-oxopentanoate + Nicotinamide adenine dinucleotide phosphate + hydrogenphosphate <-> N-acetyl-L-gamma-glutamyl phosphate(3-) + proton + Nicotinamide adenine dinucleotide phosphate - reduced  (cytosol)
   Genes: Clostridium_innocuum_I46__.RAST.CDS.612

3. L-Glutamate 5-Semialdehyde Dehydratase (Spontaneous)
   L-Glutamate 5-semialdehyde -> 1-Pyrroline-5-carboxylate + Water + proton  (cytosol)

4. ornithine carbamoyltransferase, EC 2.1.3.3
   Carbamoyl phosphate + Ornithine <-> L-citrulline + proton + hydrogenphosphate  (cytosol)
   Genes: Clostridium_innocuum_I46__.RAST.CDS.616 or Clostridium_innocuum_I46__.RAST.CDS.2419

Genes: Clostridium_innocuum_I46__.RAST.CDS.613, Clostridium_innocuum_I46__.RAST.CDS.612, Clostridium_innocuum_I46__.RAST.CDS.616, Clostridium_innocuum_I46__.RAST.CDS.2419